TBR1
Organism: Homo sapiens
Evidence: text mining, prediction, high-throughput screens or automatic expansion of pathway diagrams; not curated as such by hand
Identifier: Q16650
Protein name: T-box brain protein 1

Text-mined or predicted regulation:
- TBR1 (T-box brain protein 1) induces transcription of TBR1 [ExTRI; PMID 21228164, 25309323]
- FEZF2 (Fez family zinc finger protein 2) induces transcription of TBR1 [ExTRI; PMID 21228164]
- Transcription factors without a cited paper, each regulates transcription of TBR1: FOXA1, PRDM14 [PAZAR, DoRothEA confidence D]; SUZ12, TCF12 [ENCODE-proximal]